Protein lipoylation via exogenous pathway in Diaporthe helianthi

Class: Protein modification. Proteins placed by automatic annotation (unreviewed entries).

Other members. Genes: DHEL01_v206055 (A0A2P5HZ69)
